A KEGG organism pathway
Organism: Leptospirillum sp. Group II (Prokaryotes > Bacteria > Nitrospirota > Leptospirillum)
Projected from a reference pathway through KEGG orthologs, so not all of it need apply to this organism.

Reactions
* UDP-N-acetyl-alpha-D-glucosamine => UDP-N-acetyl-3-(1-carboxyvinyl)-D-glucosamine. Phosphoenolpyruvate + UDP-N-acetyl-alpha-D-glucosamine <=> UDP-N-acetyl-3-(1-carboxyvinyl)-D-glucosamine + Orthophosphate (R00660, EC 2.5.1.7). Catalysed by UDP-N-acetylglucosamine 1-carboxyvinyltransferase: ABH19_12235.
* UDP-N-acetyl-3-(1-carboxyvinyl)-D-glucosamine => UDP-N-acetylmuramate. UDP-N-acetylmuramate + NAD+ <=> UDP-N-acetyl-3-(1-carboxyvinyl)-D-glucosamine + NADH + H+ (R03191, EC 1.3.1.98). Catalysed by UDP-N-acetylmuramate dehydrogenase: ABH19_09400.
* UDP-N-acetylmuramate => UDP-N-acetylmuramoyl-L-alanine. ATP + UDP-N-acetylmuramate + L-Alanine <=> ADP + Orthophosphate + UDP-N-acetylmuramoyl-L-alanine (R03193, EC 6.3.2.8). Catalysed by UDP-N-acetylmuramate--alanine ligase: murC (ABH19_09405).
* UDP-N-acetylmuramoyl-L-alanine => UDP-N-acetylmuramoyl-L-alanyl-D-glutamate. ATP + UDP-N-acetylmuramoyl-L-alanine + D-Glutamate <=> ADP + Orthophosphate + UDP-N-acetylmuramoyl-L-alanyl-D-glutamate (R02783, EC 6.3.2.9). Catalysed by UDP-N-acetylmuramoylalanine--D-glutamate ligase: ABH19_09420.
* UDP-N-acetylmuramoyl-L-alanyl-gamma-D-glutamyl-L-lysine + D-Alanyl-D-alanine => UDPMurNAc(oyl-L-Ala-D-gamma-Glu-L-Lys-D-Ala-D-Ala). ATP + UDP-N-acetylmuramoyl-L-alanyl-gamma-D-glutamyl-L-lysine + D-Alanyl-D-alanine <=> ADP + Orthophosphate + UDPMurNAc(oyl-L-Ala-D-gamma-Glu-L-Lys-D-Ala-D-Ala) (R04573, EC 6.3.2.10). Catalysed by UDP-N-acetylmuramoyl-tripeptide--D-alanyl-D-alanine ligase: ABH19_09430.
* UDPMurNAc(oyl-L-Ala-D-gamma-Glu-L-Lys-D-Ala-D-Ala) + di-trans,poly-cis-Undecaprenyl phosphate => MurAc(oyl-L-Ala-D-gamma-Glu-L-Lys-D-Ala-D-Ala)-diphospho-undecaprenol. UDPMurNAc(oyl-L-Ala-D-gamma-Glu-L-Lys-D-Ala-D-Ala) + di-trans,poly-cis-Undecaprenyl phosphate <=> UMP + MurAc(oyl-L-Ala-D-gamma-Glu-L-Lys-D-Ala-D-Ala)-diphospho-undecaprenol (R05629, EC 2.7.8.13). Catalysed by phospho-N-acetylmuramoyl-pentapeptide-transferase: mraY (ABH19_09425).
* UDP-N-acetylmuramoyl-L-alanyl-D-glutamate => UDP-N-acetylmuramoyl-L-alanyl-gamma-D-glutamyl-meso-2,6-diaminopimelate. ATP + UDP-N-acetylmuramoyl-L-alanyl-D-glutamate + meso-2,6-Diaminoheptanedioate <=> ADP + Orthophosphate + UDP-N-acetylmuramoyl-L-alanyl-gamma-D-glutamyl-meso-2,6-diaminopimelate (R02788, EC 6.3.2.13). Catalysed by UDP-N-acetylmuramoyl-L-alanyl-D-glutamate--2,6-diaminopimelate ligase: ABH19_09435.
* UDP-N-acetylmuramoyl-L-alanyl-gamma-D-glutamyl-meso-2,6-diaminopimelate + D-Alanyl-D-alanine => UDP-N-acetylmuramoyl-L-alanyl-D-glutamyl-6-carboxy-L-lysyl-D-alanyl-D-alanine. ATP + UDP-N-acetylmuramoyl-L-alanyl-gamma-D-glutamyl-meso-2,6-diaminopimelate + D-Alanyl-D-alanine <=> ADP + Orthophosphate + UDP-N-acetylmuramoyl-L-alanyl-D-glutamyl-6-carboxy-L-lysyl-D-alanyl-D-alanine (R04617, EC 6.3.2.10). Catalysed by UDP-N-acetylmuramoyl-tripeptide--D-alanyl-D-alanine ligase: ABH19_09430.
* UDP-N-acetylmuramoyl-L-alanyl-D-glutamyl-6-carboxy-L-lysyl-D-alanyl-D-alanine + di-trans,poly-cis-Undecaprenyl phosphate => Undecaprenyl-diphospho-N-acetylmuramoyl-L-alanyl-D-glutamyl-meso-2,6-diaminopimeloyl-D-alanyl-D-alanine. UDP-N-acetylmuramoyl-L-alanyl-D-glutamyl-6-carboxy-L-lysyl-D-alanyl-D-alanine + di-trans,poly-cis-Undecaprenyl phosphate <=> UMP + Undecaprenyl-diphospho-N-acetylmuramoyl-L-alanyl-D-glutamyl-meso-2,6-diaminopimeloyl-D-alanyl-D-alanine (R05630, EC 2.7.8.13). Catalysed by phospho-N-acetylmuramoyl-pentapeptide-transferase: mraY.
* UDP-N-acetyl-3-(1-carboxyvinyl)-D-glucosamine => UDP-N-acetylmuramate. UDP-N-acetylmuramate + NADP+ <=> UDP-N-acetyl-3-(1-carboxyvinyl)-D-glucosamine + NADPH + H+ (R03192, EC 1.3.1.98). Catalysed by UDP-N-acetylmuramate dehydrogenase: ABH19_09400.
* D-Alanine <=> D-Alanyl-D-alanine. ATP + 2 D-Alanine <=> ADP + Orthophosphate + D-Alanyl-D-alanine (R01150, EC 6.3.2.4). Catalysed by D-alanine-D-alanine ligase: ABH19_09395.
* trans,trans-Farnesyl diphosphate => di-trans,poly-cis-Undecaprenyl diphosphate. trans,trans-Farnesyl diphosphate + 8 Isopentenyl diphosphate <=> di-trans,poly-cis-Undecaprenyl diphosphate + 8 Diphosphate (R06447, EC 2.5.1.31). Catalysed by undecaprenyl diphosphate synthase: ABH19_11560.
* di-trans,poly-cis-Undecaprenyl diphosphate => di-trans,poly-cis-Undecaprenyl phosphate. di-trans,poly-cis-Undecaprenyl diphosphate + H2O <=> di-trans,poly-cis-Undecaprenyl phosphate + Orthophosphate (R05627, EC 3.6.1.27). Catalysed by undecaprenyl-diphosphatase: ABH19_11575.

Other genes on the map
* ABH19_00325: penicillin-binding protein [K05366; EC 2.4.99.28, 3.4.16.4]
* ABH19_12400: hypothetical protein [K05365; EC 2.4.99.28, 3.4.16.4]
* ABH19_09415: cell division protein [K03588; EC 2.4.99.28]
* ABH19_12895: rod shape-determining protein [K05837; EC 2.4.99.28]
* ABH19_12900: cell division protein FtsI [K05515; EC 3.4.16.4]
* ABH19_09440: peptidoglycan glycosyltransferase [K03587; EC 3.4.16.4]
* ABH19_05565: penicillin-binding protein [K05364]

Name of this pathway: Peptidoglycan biosynthesis - Leptospirillum sp. Group II
KEGG pathway leg00550
Class: Metabolism > Glycan biosynthesis and metabolism
